# Sulfur metabolism - Serratia plymuthica AS9
KEGG pathway srr00920
Organism: Serratia plymuthica AS9 (Prokaryotes > Bacteria > Enterobacteria > Serratia)
Projected from a reference pathway through KEGG orthologs, so not all of it need apply to this organism.
Class: Metabolism > Energy metabolism

Sulfur is an essential element for life and the metabolism of organic sulfur compounds plays an important role in the global sulfur cycle. Sulfur occurs in various oxidation states ranging from +6 in sulfate to -2 in sulfide (H2S). Sulfate reduction can occur in both an energy consuming assimilatory pathway and an energy producing dissimilatory pathway. The assimilatory pathway, which is found in a wide range of organisms, produces reduced sulfur compounds for the biosynthesis of S-containing amino acids and does not lead to direct excretion of sulfide. In the dissimilatory pathway, which is restricted to obligatory anaerobic bacterial and archaeal lineages, sulfate (or sulfur) is the terminal electron acceptor of the respiratory chain producing large quantities of inorganic sulfide. Both pathways start from the activation of sulfate by reaction with ATP to form adenylyl sulfate (APS). In the assimilatory pathway APS is converted to 3'-phosphoadenylyl sulfate (PAPS) and then reduced to sulfite, and sulfite is further reduced to sulfide by the assimilatory sulfite reductase. In the dissimilatory pathway APS is directly reduced to sulfite, and sulfite is further reduced to sulfide by the dissimilatory sulfite reductase. The capacity for oxidation of sulfur is quite widespread among bacteria and archaea, comprising phototrophs and chemolithoautotrophs. The SOX (sulfur-oxidation) system is a well-known sulfur oxidation pathway and is found in both photosynthetic and non-photosynthetic sulfur-oxidizing bacteria. Green sulfur bacteria and purple sulfur bacteria carry out anoxygenic photosynthesis with reduced sulfur compounds such as sulfide and elemental sulfur, as well as thiosulfate (in some species with the SOX system), as the electron donor for photoautotrophic growth. In some chemolithoautotrophic sulfur oxidizers (such as Thiobacillus denitrificans), it has been suggested that dissimilatory sulfur reduction enzymes operate in the reverse direction, forming a sulfur oxidation pathway from sulfite to APS and then to sulfate.

Assimilatory sulfate reduction, sulfate => H2S (module M00176, complete in this genome):
1) Sulfate <=> Adenylyl sulfate. ATP + Sulfate <=> Diphosphate + Adenylyl sulfate (R00529, EC 2.7.7.4). Catalysed by sulfate adenylyltransferase subunit 1: SerAS9_0746; sulfate adenylyltransferase subunit 2: SerAS9_0745.
2) Adenylyl sulfate => 3'-Phosphoadenylyl sulfate. ATP + Adenylyl sulfate <=> ADP + 3'-Phosphoadenylyl sulfate (R00509, EC 2.7.1.25). Catalysed by adenylylsulfate kinase: SerAS9_0747.
3) 3'-Phosphoadenylyl sulfate => Sulfite. Thioredoxin + 3'-Phosphoadenylyl sulfate <=> Thioredoxin disulfide + Sulfite + Adenosine 3',5'-bisphosphate (R02021, EC 1.8.4.8). Catalysed by phosphoadenosine phosphosulfate reductase: SerAS9_0742.
4) Sulfite <=> Hydrogen sulfide. Hydrogen sulfide + 3 NADP+ + 3 H2O <=> Sulfite + 3 NADPH + 3 H+ (R00858, EC 1.8.1.2). Catalysed by sulfite reductase (NADPH) flavoprotein alpha-component: SerAS9_0740; sulfite reductase (NADPH) hemoprotein beta-component: SerAS9_0741.

Cysteine biosynthesis, serine => cysteine (module M00021, complete in this genome):
1) L-Serine => O-Acetyl-L-serine. L-Serine + Acetyl-CoA <=> O-Acetyl-L-serine + CoA (R00586, EC 2.3.1.30). Catalysed by serine O-acetyltransferase: SerAS9_2477, SerAS9_4911.
2) O-Acetyl-L-serine + Hydrogen sulfide => L-Cysteine. O-Acetyl-L-serine + Hydrogen sulfide <=> L-Cysteine + Acetate (R00897, EC 2.5.1.47). Catalysed by cysteine synthase: SerAS9_1018, SerAS9_3638.

Further reactions:
* 3'-Phosphoadenylyl sulfate => Adenylyl sulfate. 3'-Phosphoadenylyl sulfate + H2O <=> Adenylyl sulfate + Orthophosphate (R00508, EC 3.1.3.7). Catalysed by 3'(2'), 5'-bisphosphate nucleotidase: SerAS9_0394.
* O-Succinyl-L-homoserine + Hydrogen sulfide => Succinate + L-Homocysteine. O-Succinyl-L-homoserine + Hydrogen sulfide <=> L-Homocysteine + Succinate (R01288, EC 2.5.1.48). Catalysed by cystathionine gamma-synthase: SerAS9_4882.
* Hydrogen sulfide => Polysulfide. n Hydrogen sulfide + n Quinone <=> Polysulfide + n Hydroquinone (R10152, EC 1.8.5.4). Catalysed by sulfide:quinone oxidoreductase: SerAS9_0731.
* Thiosulfate => Sulfite. Thiosulfate + Cyanide ion <=> Sulfite + Thiocyanate (R01931, EC 2.8.1.1). Catalysed by thiosulfate/3-mercaptopyruvate sulfurtransferase: SerAS9_1410, SerAS9_3233; thiosulfate sulfurtransferase: SerAS9_4727.
* L-Homoserine => O-Succinyl-L-homoserine. Succinyl-CoA + L-Homoserine <=> CoA + O-Succinyl-L-homoserine (R01777, EC 2.3.1.46). Catalysed by homoserine O-succinyltransferase/O-acetyltransferase: SerAS9_4601.
* Taurine => Sulfite. Taurine + 2-Oxoglutarate + Oxygen <=> Sulfite + Aminoacetaldehyde + Succinate + CO2 (R05320, EC 1.14.11.17). Catalysed by taurine dioxygenase: SerAS9_4662.
* Alkanesulfonate => Sulfite. Alkanesulfonate + Reduced FMN + Oxygen <=> Aldehyde + FMN + Sulfite + H2O (R07210, EC 1.14.14.5). Catalysed by FMN reductase: SerAS9_1711; alkanesulfonate monooxygenase: SerAS9_1709, SerAS9_3274.
* Dimethyl sulfone => Methanesulfonic acid. Dimethyl sulfone + 2 Reduced FMN + 2 Oxygen <=> Methanesulfonic acid + Formaldehyde + 2 FMN + 2 H2O (R10203, EC 1.14.14.35). Catalysed by dimethylsulfone monooxygenase: SerAS9_0519.
* Methanesulfonic acid => Sulfite. Methanesulfonic acid + Reduced FMN + Oxygen <=> FMN + Sulfite + H2O + Formaldehyde (R10206, EC 1.14.14.34, 1.14.14.5). Catalysed by FMN reductase: SerAS9_1711; alkanesulfonate monooxygenase: SerAS9_1709, SerAS9_3274.

Other genes on the map:
* SerAS9_3651: sulfate ABC transporter, periplasmic sulfate-binding protein [K02048]
* SerAS9_4902: sulfate ABC transporter, periplasmic sulfate-binding protein [K23163]
* SerAS9_3650: sulfate ABC transporter, inner membrane subunit [K02046]
* SerAS9_3649: sulfate ABC transporter, inner membrane subunit [K02047]
* SerAS9_3648: sulfate ABC transporter, ATPase subunit [K02045; EC 7.3.2.3]
* SerAS9_4665: taurine ABC transporter, periplasmic binding protein [K15551]
* SerAS9_4663: ABC-type transporter, integral membrane subunit [K15552]
* SerAS9_4664: Taurine-transporting ATPase [K10831; EC 7.6.2.7]
* SerAS9_2474: aliphatic sulfonates family ABC transporter, periplasmic ligand-binding protein [K15553]
* SerAS9_1710: aliphatic sulfonates family ABC transporter, periplasmic ligand-binding protein [K15553]
* SerAS9_1708: ABC-type transporter, integral membrane subunit [K15554]
* SerAS9_1707: Polyamine-transporting ATPase [K15555; EC 7.6.2.14]

Compounds on the reference map, across all species:
Acetate; Succinate; 3'-Phosphoadenylyl sulfate; Adenosine 3',5'-bisphosphate; Sulfate; L-Serine; Acetaldehyde; Sulfur; Sulfite; L-Cysteine; L-Homocysteine; Adenylyl sulfate; Taurine; L-Homoserine; Hydrogen sulfide; Thiosulfate; Methanethiol; Dimethyl sulfide; O-Acetyl-L-serine; O-Succinyl-L-homoserine; Trithionate; Tetrathionate; 2-(Methylthio)ethanesulfonate; S,S-Dimethyl-beta-propiothetin; 3-(Methylthio)propanoate; Dimethyl sulfone; Dimethyl sulfoxide; Methanesulfonic acid; Alkanesulfonate; S-Sulfanylglutathione; Polysulfide; 3-(Methylthio)propanoyl-CoA; 3-(Methylthio)acryloyl-CoA; Protein-trisulfide

Modules complete in this genome:
* Cysteine biosynthesis, serine => cysteine (M00021)
* Assimilatory sulfate reduction, sulfate => H2S (M00176)

Related pathways:
* Glycine, serine and threonine metabolism; Cysteine and methionine metabolism; Methane metabolism; Carbon fixation pathways in prokaryotes
